1-deoxy-D-xylulose 5-phosphate biosynthesis in Pseudochelatococcus contaminans

Class: Metabolic intermediate biosynthesis. Proteins placed by automatic annotation (unreviewed entries).

Sub-pathway: 1-deoxy-D-xylulose 5-phosphate from D-glyceraldehyde 3-phosphate and pyruvate
Step 1 of 1: 1-deoxy-D-xylulose-5-phosphate synthase (EC 2.2.1.7). Genes: dxs (FHS81_000321, A0A7W6EFD2)
  D-glyceraldehyde 3-phosphate + pyruvate + H(+) = 1-deoxy-D-xylulose 5-phosphate + CO2 [RHEA:12605]
